Protoheme biosynthesis in Microbacterium hominis

Class: Porphyrin-containing compound metabolism. Proteins placed by automatic annotation (unreviewed entries).

Member: coproporphyrin ferrochelatase (EC 4.99.1.9). Genes: cpfC (RM52_02075, A0A0B4D7L9), cpfC (HQM25_08085, A0A7D4UG98)
  Fe-coproporphyrin III + 2 H(+) = coproporphyrin III + Fe(2+) [RHEA:49572]
